Protoheme biosynthesis in Haloterrigena alkaliphila

Class: Porphyrin-containing compound metabolism. Proteins placed by automatic annotation (unreviewed entries).

Sub-pathway: protoheme from protoporphyrin-IX
Step 1 of 1: protoporphyrin ferrochelatase (EC 4.98.1.1). Genes: hemH (J0X25_07890, A0A8A2VS53)
  heme b + 2 H(+) = protoporphyrin IX + Fe(2+) [RHEA:22584]
